Organism: Manihot esculenta
Source: MapMan bin assignment (MapMan store resource 540)

Genes assigned to this bin (2):
- LOC110619542 (protein TONNEAU 1a)
- LOC110625100 (protein TONNEAU 1a)

MapMan bin: Cell division > cytokinesis > preprophase microtubule organization > TON1-TRM-PP2A (TTP) preprophase band formation complex > component TON1
Identifier: 13.4.1.2.1
Parent bin: Cell division > cytokinesis > preprophase microtubule organization > TON1-TRM-PP2A (TTP) preprophase band formation complex
